Circadian rhythm - fly - Perca flavescens (yellow perch)
KEGG pathway pflv04711
Organism: Perca flavescens (yellow perch) (Eukaryotes > Animals > Fishes > other Teleostei)
The steps and any description are KEGG's general ones. This genome's genes are matched to them by orthology.
Class: Organismal Systems > Environmental adaptation

Interactions and regulation (reference wiring, genes placed by orthology):
* Key: -> activation, -| inhibition, => induced expression, =| repressed expression, --- binding, -+- dissociation, ..> indirect effect, -/- lost interaction, ... state change.
* csnk1e/114569850 [CSNK1E] phosphorylates per2
* per2 -> the complex of csnk1e/114569850 [CSNK1E] + per2
* the complex of csnk1e/114569850 [CSNK1E] + per2 ... the complex of csnk1e/114569850 [CSNK1E] + per2
* the complex of csnk1e/114569850 [CSNK1E] + per2 ... the complex of csnk1e/114569850 [CSNK1E] + per2
* the complex of csnk1e/114569850 [CSNK1E] + per2 -| clocka/clockb
* clocka/clockb => per2; hlfb/dbpb
* hlfb/dbpb => clocka/clockb
* the complex of lsm12b + atxn2/114547745 [ATXN2] -> per2 (indirect effect)

Genes:
* clocka (114561591): circadian locomoter output cycles protein kaput isoform X1 [K02223; EC 2.3.1.48]
* clockb (114572646): circadian locomoter output cycles protein kaput-like isoform X1 [K02223; EC 2.3.1.48]
* per2 (114551733): period circadian protein homolog 2 [K02633]
* per2 (114565312): period circadian protein homolog 2-like isoform X1 [K02633]
* gsk3ba (114563778): glycogen synthase kinase-3 beta isoform X1 [K03083; EC 2.7.11.26]
* csnk1e (114547958): casein kinase I-like [K08960; EC 2.7.11.1]
* 114569850: casein kinase I [K08960; EC 2.7.11.1]
* hlfb (114548521): hepatic leukemia factor-like [K09057]
* dbpb (114556972): hepatic leukemia factor-like [K09057]
* 114547745: ataxin-2 [K23625]
* atxn2 (114555187): ataxin-2 [K23625]
* lsm12b (114547617): protein LSM12 [K23643]
